# Chromatin organisation > nucleosome remodeling > SWI/SNF chromatin remodeling complexes

Organism: Zoysia japonica ssp. nagirizaki
Source: MapMan bin assignment (PLAZA 5.0)

Chromatin organisation > nucleosome remodeling > SWI/SNF chromatin remodeling complexes > core modules (7):
- Zjn_sc00013.1.g02620.1.am.mkhc
- Zjn_sc00020.1.g06370.1.sm.mkhc
- Zjn_sc00090.1.g01040.1.am.mk
- Zjn_sc00006.1.g00610.1.sm.mkhc
- Zjn_sc00016.1.g04740.1.sm.mkhc
- Zjn_sc00006.1.g05390.1.sm.mkhc
- Zjn_sc00086.1.g02010.1.sm.mkhc

Chromatin organisation > nucleosome remodeling > SWI/SNF chromatin remodeling complexes > BAF-type modules (6):
Zjn_sc00035.1.g00820.1.am.mk, Zjn_sc00041.1.g02410.1.sm.mkhc, Zjn_sc00060.1.g00560.1.sm.mkhc, Zjn_sc00081.1.g00860.1.am.mkhc, Zjn_sc00010.1.g04400.1.sm.mkhc, Zjn_sc00055.1.g00330.1.sm.mkhc

Chromatin organisation > nucleosome remodeling > SWI/SNF chromatin remodeling complexes > plant-specific components (7):
Zjn_sc00007.1.g01170.1.sm.mkhc, Zjn_sc00013.1.g10630.1.sm.mkhc, Zjn_sc00017.1.g01840.1.sm.mkhc, Zjn_sc00037.1.g00580.1.am.mkhc, Zjn_sc00053.1.g02100.1.am.mkhc, Zjn_sc00059.1.g00020.1.sm.mkhc, Zjn_sc00066.1.g01080.1.sm.mkhc

Identifier: 12.4.1
Parent bin: Chromatin organisation > nucleosome remodeling
Child terms with annotated genes: Chromatin organisation > nucleosome remodeling > SWI/SNF chromatin remodeling complexes > core modules (7); Chromatin organisation > nucleosome remodeling > SWI/SNF chromatin remodeling complexes > BAF-type modules (6); Chromatin organisation > nucleosome remodeling > SWI/SNF chromatin remodeling complexes > plant-specific components (7)
